Pathway: Protein export - Streptomyces marincola
KEGG pathway smao03060
Organism: Streptomyces marincola (Prokaryotes > Bacteria > Actinomycetota > Streptomyces)
Derived from the reference map by orthology, which does not show that the pathway is active here.
Class: Genetic Information Processing > Folding, sorting and degradation

The protein export is the active transport of proteins from the cytoplasm to the exterior of the cell, or to the periplasmic compartment in Gram-negative bacteria. The sec dependent pathway is the general protein export system that transports newly synthesized proteins into or across the cell membrane. The translocation channel is formed from a conserved trimeric membrane protein complex, called the Sec61/SecY complex. The twin-arginine translocation (Tat) pathway is another protein transport system that transports folded proteins in bacteria, archaea, and chloroplasts. Many Tat systems comprise three functionally different membrane proteins, TatA, TatB, and TatC, but TatA and TatE seem to have overlapping functions, with TatA having by far the more important role.

Genes:
  CAG99_09305: preprotein translocase subunit SecY [K03076]
  CAG99_09515: preprotein translocase subunit SecE [K03073]
  CAG99_23265: preprotein translocase subunit SecG [K03075]
  CAG99_25420: protein translocase subunit SecD [K03072]
  CAG99_25425: protein translocase subunit SecF [K03074]
  CAG99_25410: preprotein translocase subunit YajC [K03210]
  CAG99_13580: membrane protein insertase YidC [K03217]
  CAG99_17515: preprotein translocase subunit SecA [K03070; EC 7.4.2.8]
  CAG99_04800: signal recognition particle protein [K03106; EC 3.6.5.4]
  ffs (CAG99_14470): signal recognition particle sRNA small type [K01983]
  CAG99_04830: signal recognition particle-docking protein FtsY [K03110]
  CAG99_22480: hypothetical protein [K01551; EC 7.3.2.7, 7.3.-.-]
  CAG99_13125: twin-arginine translocase TatA/TatE family subunit [K03116]
  CAG99_24975: twin-arginine translocase TatA/TatE family subunit [K03116]
  CAG99_07665: Sec-independent protein translocase TatB [K03117]
  CAG99_24980: twin-arginine translocase subunit TatC [K03118]
  CAG99_04745: signal peptidase I [K03100; EC 3.4.21.89]
  CAG99_04750: signal peptidase I [K03100; EC 3.4.21.89]
  CAG99_04760: signal peptidase I [K03100; EC 3.4.21.89]
  CAG99_22735: signal peptidase II [K03101; EC 3.4.23.36]
